# Ether lipid metabolism - Perca flavescens (yellow perch)
KEGG pathway pflv00565
Organism: Perca flavescens (yellow perch) (Eukaryotes > Animals > Fishes > other Teleostei)
Projected from a reference pathway through KEGG orthologs, so not all of it need apply to this organism.
Class: Metabolism > Lipid metabolism

Sulfoglycolipids biosynthesis, ceramide/1-alkyl-2-acylglycerol => sulfatide/seminolipid (module M00067, complete in this genome):
(1) N-Acylsphingosine => Galactosylceramide. UDP-alpha-D-galactose + N-Acylsphingosine <=> UDP + Galactosylceramide (R01500, EC 2.4.1.47). Catalysed by ceramide galactosyltransferase: ugt8 (114546530).
(2) Galactosylceramide => Sulfatide. 3'-Phosphoadenylyl sulfate + Galactosylceramide <=> Adenosine 3',5'-bisphosphate + Sulfatide (R04017, EC 2.8.2.11). Catalysed by galactosylceramide sulfotransferase: gal3st1a (114556046), 114562453, gal3st1b (114571350).
(3) New starting compound: 1-Alkyl-2-acylglycerol => Galactosyl-1-alkyl-2-acylglycerol. 1-Alkyl-2-acylglycerol + UDP-alpha-D-galactose <=> Galactosyl-1-alkyl-2-acylglycerol + UDP (R10804, EC 2.4.1.47). Catalysed by ceramide galactosyltransferase: ugt8.
(4) Galactosyl-1-alkyl-2-acylglycerol => Seminolipid. 3'-Phosphoadenylyl sulfate + Galactosyl-1-alkyl-2-acylglycerol <=> Adenosine 3',5'-bisphosphate + Seminolipid (R10805, EC 2.8.2.11). Catalysed by galactosylceramide sulfotransferase: gal3st1a, 114562453, gal3st1b.

Further reactions:
  1-(1-Alkenyl)-sn-glycero-3-phosphocholine => sn-Glycero-3-phosphocholine. 1-(1-Alkenyl)-sn-glycero-3-phosphocholine + H2O <=> Aldehyde + sn-Glycero-3-phosphocholine (R02745, EC 3.3.2.2). Catalysed by alkenylglycerophosphocholine hydrolase: tmem86a (114560795), tmem86b (114568966).
  sn-Glycero-3-phosphoethanolamine => 1-(1-Alkenyl)-sn-glycero-3-phosphoethanolamine. 1-(1-Alkenyl)-sn-glycero-3-phosphoethanolamine + H2O <=> Aldehyde + sn-Glycero-3-phosphoethanolamine (R03415, EC 3.3.2.2). Catalysed by alkenylglycerophosphocholine hydrolase: tmem86a, tmem86b.
  1-(1-Alkenyl)-sn-glycero-3-phosphoethanolamine => O-1-Alk-1-enyl-2-acyl-sn-glycero-3-phosphoethanolamine. Acyl-CoA + 1-(1-Alkenyl)-sn-glycero-3-phosphoethanolamine <=> CoA + O-1-Alk-1-enyl-2-acyl-sn-glycero-3-phosphoethanolamine (R04413, EC 2.3.1.121). Catalysed by lysophospholipid acyltransferase: lpcat4 (114545788).
  O-1-Alk-1-enyl-2-acyl-sn-glycero-3-phosphoethanolamine => 1-(1-Alkenyl)-sn-glycero-3-phosphoethanolamine. O-1-Alk-1-enyl-2-acyl-sn-glycero-3-phosphoethanolamine + H2O <=> 1-(1-Alkenyl)-sn-glycero-3-phosphoethanolamine + Carboxylate (R07379, EC 3.1.1.4). Catalysed by secretory phospholipase A2: pla2g1b (114555615), 114556139, 114556300, 114567938, pla2g10 (114569451), pla2g3 (114570548), pla2g12a (114570690), 114571446, 114571471; phospholipase B1, membrane-associated: plb1 (114546619), 114572854; cytosolic phospholipase A2: pla2g4ab (114562013), 114569540, 114569983, 114570149, pla2g4f.1 (114572512); calcium-independent phospholipase A2: pla2g6 (114573541); HRAS-like suppressor 3: 114547446, 114547447, 114547448, 114562524.
  1-(1-Alkenyl)-sn-glycero-3-phosphoethanolamine => 1-(1-Alkenyl)-sn-glycerol. 1-(1-Alkenyl)-sn-glycero-3-phosphoethanolamine + H2O <=> 1-(1-Alkenyl)-sn-glycerol + Ethanolamine phosphate (R07380, EC 3.1.4.-). Catalysed by ectonucleotide pyrophosphatase/phosphodiesterase family member 6: enpp6 (114562756).
  1-(1-Alkenyl)-sn-glycero-3-phosphoethanolamine => 1-(1-Alkenyl)-sn-glycero-3-phosphate. 1-(1-Alkenyl)-sn-glycero-3-phosphoethanolamine + H2O <=> 1-(1-Alkenyl)-sn-glycero-3-phosphate + Ethanolamine (R07388, EC 3.1.4.39). Catalysed by ectonucleotide pyrophosphatase/phosphodiesterase family member 2: enpp2 (114556844), 114568070; lysophospholipase D: gdpd1 (114552569), gdpd3a (114570336).
  O-1-Alk-1-enyl-2-acyl-sn-glycero-3-phosphoethanolamine <=> 1-Alkenyl-2-acylglycerol. O-1-Alk-1-enyl-2-acyl-sn-glycero-3-phosphoethanolamine + CMP <=> 1-Alkenyl-2-acylglycerol + CDP-ethanolamine (R07384, EC 2.7.8.1). Catalysed by ethanolaminephosphotransferase: selenoi (114572740); choline/ethanolamine phosphotransferase: cept1b (114554345).
  O-1-Alk-1-enyl-2-acyl-sn-glycero-3-phosphoethanolamine => 2-Acyl-1-(1-alkenyl)-sn-glycero-3-phosphate. O-1-Alk-1-enyl-2-acyl-sn-glycero-3-phosphoethanolamine + H2O <=> 2-Acyl-1-(1-alkenyl)-sn-glycero-3-phosphate + Ethanolamine (R07385, EC 3.1.4.4). Catalysed by phospholipase D1/2: pld1a (114547367), pld1b (114549559), pld2 (114566524); phospholipase D3/4: pld4 (114546996), pld3 (114553160), pld7 (114562645).
  1-Alkyl-2-acetyl-sn-glycerol => 2-Acetyl-1-alkyl-sn-glycero-3-phosphocholine. CDP-choline + 1-Alkyl-2-acetyl-sn-glycerol <=> CMP + 2-Acetyl-1-alkyl-sn-glycero-3-phosphocholine (R04321, EC 2.7.8.2). Catalysed by diacylglycerol cholinephosphotransferase: chpt1 (114550083); choline/ethanolamine phosphotransferase: cept1b.
  2-Acetyl-1-alkyl-sn-glycero-3-phosphocholine => 1-Organyl-2-lyso-sn-glycero-3-phosphocholine. 2-Acetyl-1-alkyl-sn-glycero-3-phosphocholine + H2O <=> 1-Organyl-2-lyso-sn-glycero-3-phosphocholine + Acetate (R04452, EC 3.1.1.47). Catalysed by platelet-activating factor acetylhydrolase: pla2g7 (114573341); platelet-activating factor acetylhydrolase IB subunit alpha: pafah1b1a (114552294), 114566833; platelet-activating factor acetylhydrolase IB subunit beta/gamma: pafah1b3 (114557437), pafah1b2 (114566766).
  1-Organyl-2-lyso-sn-glycero-3-phosphocholine => 2-Acetyl-1-alkyl-sn-glycero-3-phosphocholine. Acetyl-CoA + 1-Organyl-2-lyso-sn-glycero-3-phosphocholine <=> CoA + 2-Acetyl-1-alkyl-sn-glycero-3-phosphocholine (R03437, EC 2.3.1.67). Catalysed by lysophosphatidylcholine acyltransferase / lyso-PAF acetyltransferase: 114557369, lpcat2 (114560508), lpcat1 (114568785); lysophospholipid acyltransferase: lpcat4.
  1-Organyl-2-lyso-sn-glycero-3-phosphocholine => 1-Radyl-2-acyl-sn-glycero-3-phosphocholine. Acyl-CoA + 1-Organyl-2-lyso-sn-glycero-3-phosphocholine <=> CoA + 1-Radyl-2-acyl-sn-glycero-3-phosphocholine (R03438, EC 2.3.1.23). Catalysed by lysophosphatidylcholine acyltransferase / lyso-PAF acetyltransferase: 114557369, lpcat2, lpcat1.
  1-Radyl-2-acyl-sn-glycero-3-phosphocholine => 1-Organyl-2-lyso-sn-glycero-3-phosphocholine. 1-Radyl-2-acyl-sn-glycero-3-phosphocholine + H2O <=> 1-Organyl-2-lyso-sn-glycero-3-phosphocholine + Carboxylate (R07387, EC 3.1.1.4). Catalysed by secretory phospholipase A2: pla2g1b, 114556139, 114556300, 114567938, pla2g10, pla2g3, pla2g12a, 114571446, 114571471; phospholipase B1, membrane-associated: plb1, 114572854; cytosolic phospholipase A2: pla2g4ab, 114569540, 114569983, 114570149, pla2g4f.1; calcium-independent phospholipase A2: pla2g6; HRAS-like suppressor 3: 114547446, 114547447, 114547448, 114562524.
  2-Acyl-1-alkyl-sn-glycero-3-phosphate => 1-Alkyl-2-acylglycerol. 2-Acyl-1-alkyl-sn-glycero-3-phosphate + H2O <=> 1-Alkyl-2-acylglycerol + Orthophosphate (R04162, EC 3.1.3.4). Catalysed by phospholipid phosphatase: plpp2a (114546875), 114555793, plpp3 (114561130), plpp2b (114561513), 114565001, ppap2d (114568926), plpp1a (114570824), 114572321.
  1-Alkyl-2-acylglycerol => 1-Alkyl-2-acylglycerophosphoethanolamine. CDP-ethanolamine + 1-Alkyl-2-acylglycerol <=> CMP + 1-Alkyl-2-acylglycerophosphoethanolamine (R06364, EC 2.7.8.1). Catalysed by ethanolaminephosphotransferase: selenoi; choline/ethanolamine phosphotransferase: cept1b.
  1-Alkyl-2-acylglycerophosphoethanolamine => O-1-Alk-1-enyl-2-acyl-sn-glycero-3-phosphoethanolamine. 1-Alkyl-2-acylglycerophosphoethanolamine + 2 Ferrocytochrome b5 + Oxygen + 2 H+ <=> O-1-Alk-1-enyl-2-acyl-sn-glycero-3-phosphoethanolamine + 2 Ferricytochrome b5 + 2 H2O (R04571, EC 1.14.19.77). Catalysed by plasmanylethanolamine desaturase: peds1b (114558639), peds1a (114560362).
  1-Alkyl-2-acylglycerol => 1-Radyl-2-acyl-sn-glycero-3-phosphocholine. 1-Alkyl-2-acylglycerol + CDP-choline <=> 1-Radyl-2-acyl-sn-glycero-3-phosphocholine + CMP (R07389, EC 2.7.8.2). Catalysed by diacylglycerol cholinephosphotransferase: chpt1; choline/ethanolamine phosphotransferase: cept1b.
  Acylglycerone phosphate => O-Alkylglycerone phosphate. Acylglycerone phosphate + Long-chain alcohol <=> O-Alkylglycerone phosphate + Long-chain acid anion (R04311, EC 2.5.1.26). Catalysed by alkyldihydroxyacetonephosphate synthase: agps (114564051).

Modules complete in this genome:
  Sulfoglycolipids biosynthesis, ceramide/1-alkyl-2-acylglycerol => sulfatide/seminolipid (M00067)
